TRNA-queuosine biosynthesis in Deinobacterium chartae

Class: tRNA modification. Proteins placed by automatic annotation (unreviewed entries).

Member: preQ1 synthase (EC 1.7.1.13). Genes: queF (HNR42_002801, A0A841I4L6)
  7-aminomethyl-7-carbaguanine + 2 NADP(+) = 7-cyano-7-carbaguanine + 2 NADPH + 3 H(+) [RHEA:13409]
Member: tRNA-guanosine(34) preQ1 transglycosylase (EC 2.4.2.29). Genes: tgt (HNR42_003544, A0A841I791)
  7-aminomethyl-7-carbaguanine + guanosine(34) in tRNA = 7-aminomethyl-7-carbaguanosine(34) in tRNA + guanine [RHEA:24104]
Member: S-adenosylmethionine:tRNA ribosyltransferase-isomerase (EC 2.4.99.17). Genes: queA (HNR42_000405, A0A841HVY1)
  7-aminomethyl-7-carbaguanosine(34) in tRNA + S-adenosyl-L-methionine = epoxyqueuosine(34) in tRNA + adenine + L-methionine + 2 H(+) [RHEA:32155]
